MapMan bin: Cytoskeleton organisation > microfilament network > myosin microfilament-based motor protein activities > class VIII myosin
Species: Carpinus fangiana
Database: MapMan bin assignment (PLAZA 5.0)
Identifier: 20.2.4.2
Parent bin: Cytoskeleton organisation > microfilament network > myosin microfilament-based motor protein activities

Genes assigned to this bin (1):
- Cfa008775
